(R)-pantothenate biosynthesis in Marinomonas arctica

Class: Cofactor biosynthesis. Proteins placed by automatic annotation (unreviewed entries).

Sub-pathway: (R)-pantoate from 3-methyl-2-oxobutanoate
Step 1 of 2: 3-methyl-2-oxobutanoate hydroxymethyltransferase (EC 2.1.2.11). Genes: panB (IBG28_18125, A0A7H1J4Y4)
  (6R)-5,10-methylene-5,6,7,8-tetrahydrofolate + 3-methyl-2-oxobutanoate + H2O = 2-dehydropantoate + (6S)-5,6,7,8-tetrahydrofolate [RHEA:11824]
Step 2 of 2: 2-dehydropantoate 2-reductase (EC 1.1.1.169). Genes: IBG28_18265 (A0A7H1J509), IBG28_09485 (A0A7H1JBD6)
  (R)-pantoate + NADP(+) = 2-dehydropantoate + NADPH + H(+) [RHEA:16233]

Sub-pathway: beta-alanine from L-aspartate
Step 1 of 1: aspartate 1-decarboxylase (EC 4.1.1.11). Genes: panD (IBG28_05115, A0A7H1J953)
  L-aspartate + H(+) = beta-alanine + CO2 [RHEA:19497]

Sub-pathway: (R)-pantothenate from (R)-pantoate and beta-alanine
Step 1 of 1: pantoate--beta-alanine ligase (AMP-forming) (EC 6.3.2.1). Genes: panC (IBG28_18130, A0A7H1J4Y5)
  (R)-pantoate + beta-alanine + ATP = (R)-pantothenate + AMP + diphosphate + H(+) [RHEA:10912]
